Organism: Hirsutella minnesotensis 3608. Proteins placed by automatic annotation (unreviewed entries).

Member: dolichyl-phosphate-mannose--protein mannosyltransferase (EC 2.4.1.109). Genes: HIM_03411 (A0A0F7ZQE1)
  a di-trans,poly-cis-dolichyl beta-D-mannosyl phosphate + L-seryl-[protein] = 3-O-(alpha-D-mannosyl)-L-seryl-[protein] + a di-trans,poly-cis-dolichyl phosphate + H(+) [RHEA:17377]
  a di-trans,poly-cis-dolichyl beta-D-mannosyl phosphate + L-threonyl-[protein] = 3-O-(alpha-D-mannosyl)-L-threonyl-[protein] + a di-trans,poly-cis-dolichyl phosphate + H(+) [RHEA:53396]
Member: dolichyl-phosphate beta-D-mannosyltransferase (EC 2.4.1.83). Genes: HIM_09700 (A0A0F7ZXL0)
  a di-trans,poly-cis-dolichyl phosphate + GDP-alpha-D-mannose = a di-trans,poly-cis-dolichyl beta-D-mannosyl phosphate + GDP [RHEA:21184]
Member: GDP-Man:Man1GlcNAc2-PP-dolichol alpha-1,3-mannosyltransferase (EC 2.4.1.132); GDP-Man:Man2GlcNAc2-PP-dolichol alpha-1,6-mannosyltransferase (EC 2.4.1.257). Genes: HIM_07925 (A0A0F7ZT97)
  a beta-D-Man-(1->4)-beta-D-GlcNAc-(1->4)-alpha-D-GlcNAc-diphospho-di-trans,poly-cis-dolichol + GDP-alpha-D-mannose = an alpha-D-Man-(1->3)-beta-D-Man-(1->4)-beta-D-GlcNAc-(1->4)-alpha-D-GlcNAc-diphospho-di-trans,poly-cis-dolichol + GDP + H(+) [RHEA:29515]
  an alpha-D-Man-(1->3)-beta-D-Man-(1->4)-beta-D-GlcNAc-(1->4)-alpha-D-GlcNAc-diphospho-di-trans,poly-cis-dolichol + GDP-alpha-D-mannose = an alpha-D-Man-(1->3)-[alpha-D-Man-(1->6)]-beta-D-Man-(1->4)-beta-D-GlcNAc-(1->4)-alpha-D-GlcNAc-diphospho-di-trans,poly-cis-dolichol + GDP + H(+) [RHEA:29519]
Member: dolichyl-P-Man:Man7GlcNAc2-PP-dolichol alpha-1,6-mannosyltransferase (EC 2.4.1.260). Genes: HIM_03925 (A0A0F8A675)
  an alpha-D-Man-(1->2)-alpha-D-Man-(1->2)-alpha-D-Man-(1->3)-[alpha-D-Man-(1->2)-alpha-D-Man-(1->3)-alpha-D-Man-(1->6)]-beta-D-Man-(1->4)-beta-D-GlcNAc-(1->4)-alpha-D-GlcNAc-diphospho-di-trans,poly-cis-dolichol + a di-trans,poly-cis-dolichyl beta-D-mannosyl phosphate = an alpha-D-Man-(1->2)-alpha-D-Man-(1->2)-alpha-D-Man-(1->3)-[alpha-D-Man-(1->2)-alpha-D-Man-(1->3)-[alpha-D-Man-(1->6)]-alpha-D-Man-(1->6)]-beta-D-Man-(1->4)-beta-D-GlcNAc-(1->4)-alpha-D-GlcNAc-diphospho-di-trans,poly-cis-dolichol + a di-trans,poly-cis-dolichyl phosphate + H(+) [RHEA:29535]
Member: dolichyl-P-Glc:Glc1Man9GlcNAc2-PP-dolichol alpha-1,3-glucosyltransferase (EC 2.4.1.265). Genes: HIM_07256 (A0A0F7ZZ21)
  an alpha-D-Glc-(1->3)-alpha-D-Man-(1->2)-alpha-D-Man-(1->2)-alpha-D-Man-(1->3)-[alpha-D-Man-(1->2)-alpha-D-Man-(1->3)-[alpha-D-Man-(1->2)-alpha-D-Man-(1->6)]-alpha-D-Man-(1->6)]-beta-D-Man-(1->4)-beta-D-GlcNAc-(1->4)-alpha-D-GlcNAc-diphospho-di-trans,poly-cis-dolichol + a di-trans,poly-cis-dolichyl beta-D-glucosyl phosphate = an alpha-D-Glc-(1->3)-alpha-D-Glc-(1->3)-alpha-D-Man-(1->2)-alpha-D-Man-(1->2)-alpha-D-Man-(1->3)-[alpha-D-Man-(1->2)-alpha-D-Man-(1->3)-[alpha-D-Man-(1->2)-alpha-D-Man-(1->6)]-alpha-D-Man-(1->6)]-beta-D-Man-(1->4)-beta-D-GlcNAc-(1->4)-alpha-D-GlcNAc-diphospho-di-trans,poly-cis-dolichol + a di-trans,poly-cis-dolichyl phosphate + H(+) [RHEA:31307]
Member: ditrans,polycis-polyprenyl diphosphate synthase [(2E,6E)-farnesyl diphosphate specific] (EC 2.5.1.87). Genes: HIM_03911 (A0A0F7ZQ38)
  n isopentenyl diphosphate + (2E,6E)-farnesyl diphosphate = a di-trans,poly-cis-polyprenyl diphosphate + n diphosphate [RHEA:53008]
Member: dolichyl-phosphate-mannose--protein mannosyltransferase (EC 2.4.1.109). Genes: HIM_06355 (A0A0F8A4X7)
  a di-trans,poly-cis-dolichyl beta-D-mannosyl phosphate + L-threonyl-[protein] = 3-O-(alpha-D-mannosyl)-L-threonyl-[protein] + a di-trans,poly-cis-dolichyl phosphate + H(+) [RHEA:53396]
  a di-trans,poly-cis-dolichyl beta-D-mannosyl phosphate + L-seryl-[protein] = 3-O-(alpha-D-mannosyl)-L-seryl-[protein] + a di-trans,poly-cis-dolichyl phosphate + H(+) [RHEA:17377]
Member: mannosyl-oligosaccharide 1,2-alpha-mannosidase (EC 3.2.1.113). Genes: HIM_05940 (A0A0F7ZNZ1)
  N(4)-(alpha-D-Man-(1->2)-alpha-D-Man-(1->2)-alpha-D-Man-(1->3)-[alpha-D-Man-(1->2)-alpha-D-Man-(1->3)-[alpha-D-Man-(1->2)-alpha-D-Man-(1->6)]-alpha-D-Man-(1->6)]-beta-D-Man-(1->4)-beta-D-GlcNAc-(1->4)-beta-D-GlcNAc)-L-asparaginyl-[protein] (N-glucan mannose isomer 9A1,2,3B1,2,3) + 4 H2O = N(4)-(alpha-D-Man-(1->3)-[alpha-D-Man-(1->3)-[alpha-D-Man-(1->6)]-alpha-D-Man-(1->6)]-beta-D-Man-(1->4)-beta-D-GlcNAc-(1->4)-beta-D-GlcNAc)-L-asparaginyl-[protein] (N-glucan mannose isomer 5A1,2) + 4 beta-D-mannose [RHEA:56008]
  N(4)-(alpha-D-Man-(1->2)-alpha-D-Man-(1->2)-alpha-D-Man-(1->3)-[alpha-D-Man-(1->3)-[alpha-D-Man-(1->2)-alpha-D-Man-(1->6)]-alpha-D-Man-(1->6)]-beta-D-Man-(1->4)-beta-D-GlcNAc-(1->4)-beta-D-GlcNAc)-L-asparaginyl-[protein] (N-glucan mannose isomer 8A1,2,3B1,3) + 3 H2O = N(4)-(alpha-D-Man-(1->3)-[alpha-D-Man-(1->3)-[alpha-D-Man-(1->6)]-alpha-D-Man-(1->6)]-beta-D-Man-(1->4)-beta-D-GlcNAc-(1->4)-beta-D-GlcNAc)-L-asparaginyl-[protein] (N-glucan mannose isomer 5A1,2) + 3 beta-D-mannose [RHEA:56028]
Member: polyprenal reductase (EC 1.3.1.94). Genes: HIM_06555 (A0A0F7ZJ12)
  a di-trans,poly-cis-dolichal + NADP(+) = a di-trans,poly-cis-polyprenal + NADPH + H(+) [RHEA:80727]
Other members. Genes: HIM_08800 (A0A0F7ZM77), HIM_07944 (A0A0F7ZMU0), HIM_04287 (A0A0F7ZPW4), HIM_07620 (A0A0F7ZTG0), HIM_04646 (A0A0F8A132), HIM_03473 (A0A0F8A2Q2), HIM_03656 (A0A0F8A6B3)

Pathway: protein glycosylation (protein modification) in Hirsutella minnesotensis 3608.
